# Integrated stress response (ISR) signaling pathway - Bengtsoniella intestinalis
KEGG pathway bie04156
Organism: Bengtsoniella intestinalis (Prokaryotes > Bacteria > Clostridia > Bengtsoniella)
The steps and any description are KEGG's general ones. This genome's genes are matched to them by orthology.
Only part of this genome's gene assignments is listed here.
Class: Cellular Processes > Cell growth and death

## Genes
  dnaK (RFF05_10260): molecular chaperone DnaK [K04043]
  groL (RFF05_10305): chaperonin GroEL [K04077; EC 5.6.1.7]
  htpG (RFF05_13695): molecular chaperone HtpG [K04079]
